Organism: Xenopus tropicalis

Receptors in cell-cell communication lists:
1. c3ar1: listed by ConnectomeDB2025; inferred from the human pair; PMID 11342658, 20527893
2. c4bpa: listed by ConnectomeDB2025; inferred from the human pair; PMID 10382758, 9988761, 19164292, 30566277
3. c5ar1: listed by ConnectomeDB2025; inferred from the human pair; PMID 11773063
4. itgad: listed by ConnectomeDB2025; inferred from the human pair; PMID 4062888
5. itgb2: listed by ConnectomeDB2025; inferred from the human pair; PMID 4062888
6. lrp1: listed by ConnectomeDB2025; inferred from the human pair; PMID 10608878
7. nrp1: listed by ConnectomeDB2025; inferred from the human pair; PMID 31572401

Ligand: c3